Sulfate assimilation in Polyporus arcularius HHB13444

Class: Sulfur metabolism. Proteins placed by automatic annotation (unreviewed entries).

Member: sulfate adenylyltransferase (EC 2.7.7.4). Genes: MET3 (K466DRAFT_490670, A0A5C3PFA4)
  sulfate + ATP + H(+) = adenosine 5'-phosphosulfate + diphosphate [RHEA:18133]
